Organism: Pelistega europaea. Proteins placed by automatic annotation (unreviewed entries).

Sub-pathway: prephenate from chorismate
Step 1 of 1: chorismate mutase (EC 5.4.99.5); prephenate dehydratase (EC 4.2.1.51). Genes: pheA (HKX40_08775, A0A7Y4P572)
  chorismate = prephenate [RHEA:13897]
  prephenate + H(+) = 3-phenylpyruvate + CO2 + H2O [RHEA:21648]

Pathway: prephenate biosynthesis (metabolic intermediate biosynthesis) in Pelistega europaea.
